Pathway: Two-component system - Methanothermus fervidus
KEGG pathway mfv02020
Organism: Methanothermus fervidus (Prokaryotes > Archaea > Methanobacteriota > Methanothermus)
Derived from the reference map by orthology, which does not show that the pathway is active here.
Class: Environmental Information Processing > Signal transduction

## Genes
Mfer_0271: phosphate ABC transporter substrate-binding protein, PhoT family [K02040]
Mfer_0049: potassium-transporting ATPase, A subunit [K01546]
Mfer_0048: K+-transporting ATPase, B subunit [K01547; EC 7.2.2.6]
Mfer_0047: potassium-transporting ATPase, C subunit [K01548]
Mfer_1255: triphosphoribosyl-dephospho-CoA protein [K05966; EC 2.4.2.52]
Mfer_1112: nitrogen regulatory protein P-II [K04751]
Mfer_1113: L-glutamine synthetase [K01915; EC 6.3.1.2]
Mfer_0082: acetyl-CoA acetyltransferase [K00626; EC 2.3.1.9]
Mfer_0212: UDP-N-acetylglucosamine 2-epimerase [K01791; EC 5.1.3.14]
Mfer_0211: nucleotide sugar dehydrogenase [K02472; EC 1.1.1.336]
